EMBL GEMs Rhodanobacter fulvus Jip2: Glycine and Serine Metabolism
Organism: Rhodanobacter fulvus Jip2
8 reactions and 9 genes.
The model file names no subsystems; reactions are grouped by the subsystem or pathway that their identifiers have in BiGG, VMH, KEGG or MetaCyc, so a group may be only a fragment of its pathway.

reaction | equation | compartment | EC | gene rule | PMID
D-serine dehydrogenase | Nicotinamide adenine dinucleotide phosphate + D-Serine ⇌ 2-Aminomalonate semialdehyde + H+ + Nicotinamide adenine dinucleotide phosphate - reduced | cytosol | - | WP_007082559.1 | -
L-serine dehydrogenase | Nicotinamide adenine dinucleotide phosphate + L-Serine ⇌ 2-Aminomalonate semialdehyde + H+ + Nicotinamide adenine dinucleotide phosphate - reduced | cytosol | 1.1.1.276 | WP_007082559.1 or WP_007082643.1 | -
Glycine hydroxymethyltransferase, reversible | L-Serine + 5,6,7,8-Tetrahydrofolate ⇌ Glycine + H2O + 5,10-Methylenetetrahydrofolate | cytosol | 2.1.2.1 | WP_007082951.1 | -
Glycine C-acetyltransferase | Acetyl-CoA + Glycine ⇌ L-2-Amino-3-oxobutanoate + Coenzyme A | cytosol | 2.3.1.37 | WP_007081052.1 | -
Phosphoglycerate dehydrogenase | 3-Phospho-D-glycerate + Nicotinamide adenine dinucleotide → 3-Phosphohydroxypyruvate + H+ + Nicotinamide adenine dinucleotide - reduced | cytosol | 1.1.1.95 | WP_007080315.1 | -
Phosphoserine transaminase | 3-Phosphohydroxypyruvate + L-Glutamate → 2-Oxoglutarate + O-Phospho-L-serine | cytosol | 2.6.1.52 | WP_040670857.1 | -
L-serine deaminase | L-Serine → Ammonium + Pyruvate | cytosol | 4.3.1.19 | WP_007082630.1 or WP_040670646.1 | -
L-threonine dehydrogenase | Nicotinamide adenine dinucleotide + L-Threonine → L-2-Amino-3-oxobutanoate + H+ + Nicotinamide adenine dinucleotide - reduced | cytosol | 1.1.1.103 | WP_007081050.1 | -